L-histidine biosynthesis in Martinezella multihospitum

Class: Amino-acid biosynthesis. Proteins placed by automatic annotation (unreviewed entries).

Sub-pathway: L-histidine from 5-phospho-alpha-D-ribose 1-diphosphate
Step 1 of 9: ATP phosphoribosyltransferase (EC 2.4.2.17). Genes: GA0061103_2679 (A0A1C3UUM3)
  1-(5-phospho-beta-D-ribosyl)-ATP + diphosphate = 5-phospho-alpha-D-ribose 1-diphosphate + ATP [RHEA:18473]
Step 2 of 9: phosphoribosyl-ATP diphosphatase (EC 3.6.1.31). Genes: hisE (GA0061103_0326, A0A1C3X7C0)
  1-(5-phospho-beta-D-ribosyl)-ATP + H2O = 1-(5-phospho-beta-D-ribosyl)-5'-AMP + diphosphate + H(+) [RHEA:22828]
Step 3 of 9: phosphoribosyl-AMP cyclohydrolase (EC 3.5.4.19); phosphoribosyl-ATP diphosphatase (EC 3.6.1.31). Genes: hisI (GA0061103_5648, A0A1C3WKQ5)
  1-(5-phospho-beta-D-ribosyl)-5'-AMP + H2O = 1-(5-phospho-beta-D-ribosyl)-5-[(5-phospho-beta-D-ribosylamino)methylideneamino]imidazole-4-carboxamide [RHEA:20049]
  1-(5-phospho-beta-D-ribosyl)-ATP + H2O = 1-(5-phospho-beta-D-ribosyl)-5'-AMP + diphosphate + H(+) [RHEA:22828]
Step 4 of 9: 1-(5-phosphoribosyl)-5-[(5-phosphoribosylamino)methylideneamino]imidazole-4-carboxamide isomerase (EC 5.3.1.16). Genes: hisA (GA0061103_0328, A0A1C3X7D9)
  1-(5-phospho-beta-D-ribosyl)-5-[(5-phospho-beta-D-ribosylamino)methylideneamino]imidazole-4-carboxamide = 5-[(5-phospho-1-deoxy-D-ribulos-1-ylimino)methylamino]-1-(5-phospho-beta-D-ribosyl)imidazole-4-carboxamide [RHEA:15469]
Step 5 of 9: imidazole glycerol-phosphate synthase (EC 4.3.2.10). Genes: hisF (GA0061103_0327, A0A1C3X7E5)
  5-[(5-phospho-1-deoxy-D-ribulos-1-ylimino)methylamino]-1-(5-phospho-beta-D-ribosyl)imidazole-4-carboxamide + L-glutamine = D-erythro-1-(imidazol-4-yl)glycerol 3-phosphate + 5-amino-1-(5-phospho-beta-D-ribosyl)imidazole-4-carboxamide + L-glutamate + H(+) [RHEA:24793]
Step 5 of 9: imidazole glycerol-phosphate synthase (EC 4.3.2.10); glutaminase (EC 3.5.1.2). Genes: hisH (GA0061103_0329, A0A1C3X7C9)
  5-[(5-phospho-1-deoxy-D-ribulos-1-ylimino)methylamino]-1-(5-phospho-beta-D-ribosyl)imidazole-4-carboxamide + L-glutamine = D-erythro-1-(imidazol-4-yl)glycerol 3-phosphate + 5-amino-1-(5-phospho-beta-D-ribosyl)imidazole-4-carboxamide + L-glutamate + H(+) [RHEA:24793]
  L-glutamine + H2O = L-glutamate + NH4(+) [RHEA:15889]
Step 6 of 9: imidazoleglycerol-phosphate dehydratase (EC 4.2.1.19). Genes: hisB (GA0061103_0331, A0A1C3X7J9)
  D-erythro-1-(imidazol-4-yl)glycerol 3-phosphate = 3-(imidazol-4-yl)-2-oxopropyl phosphate + H2O [RHEA:11040]
Step 7 of 9: histidinol-phosphate transaminase (EC 2.6.1.9). Genes: hisC (GA0061103_2879, A0A1C3UYJ5), hisC (GA0061103_6937, A0A1C3X2F6)
  L-histidinol phosphate + 2-oxoglutarate = 3-(imidazol-4-yl)-2-oxopropyl phosphate + L-glutamate [RHEA:23744]
Step 8 of 9: histidinol-phosphatase (EC 3.1.3.15). Genes: GA0061103_4107 (A0A1C3VNQ2)
  L-histidinol phosphate + H2O = L-histidinol + phosphate [RHEA:14465]
Step 9 of 9: histidinol dehydrogenase (EC 1.1.1.23). Genes: hisD (GA0061103_4252, A0A1C3VR91)
  L-histidinol + 2 NAD(+) + H2O = L-histidine + 2 NADH + 3 H(+) [RHEA:20641]

Not placed at a step:
Other members. Genes: hisZ (GA0061103_2678, A0A1C3UV96)
